Organism: Homo sapiens

Predicted complexes listed under this subunit:
[this subunit], HAPLN3 [hu.MAP]

Subunit: SUSD4